# Biosynthesis of enediyne antibiotics - Streptomyces gilvosporeus
KEGG pathway sgv01059
Organism: Streptomyces gilvosporeus (Prokaryotes > Bacteria > Actinomycetota > Streptomyces)
Derived from the reference map by orthology, which does not show that the pathway is active here.
Class: Metabolism > Metabolism of terpenoids and polyketides

[Neocarzinostatin naphthoate moiety biosynthesis, malonyl-CoA => 2-hydroxy-5-methyl-1-naphthoate => 2-hydroxy-7-methoxy-5-methyl-1-naphthoyl-CoA (module M00830, partly present)]
1. Malonyl-CoA => 2-Hydroxy-5-methyl-1-naphthoate. Reaction R11125. No gene is listed for this step.
2. 2-Hydroxy-5-methyl-1-naphthoate => 2,7-Dihydroxy-5-methyl-1-naphthoate. 2-Hydroxy-5-methyl-1-naphthoate + 2 Reduced ferredoxin + 2 H+ + Oxygen <=> 2,7-Dihydroxy-5-methyl-1-naphthoate + 2 Oxidized ferredoxin + H2O (R10796, EC 1.14.15.31). Catalysed by 2-hydroxy-5-methyl-1-naphthoate 7-hydroxylase: B1H19_14615.
3. 2,7-Dihydroxy-5-methyl-1-naphthoate => 2-Hydroxy-7-methoxy-5-methyl-1-naphthoate. S-Adenosyl-L-methionine + 2,7-Dihydroxy-5-methyl-1-naphthoate <=> S-Adenosyl-L-homocysteine + 2-Hydroxy-7-methoxy-5-methyl-1-naphthoate (R10963, EC 2.1.1.303). Catalysed by 2,7-dihydroxy-5-methyl-1-naphthoate 7-O-methyltransferase: B1H19_02505.
4. 2-Hydroxy-7-methoxy-5-methyl-1-naphthoate => 2-Hydroxy-7-methoxy-5-methyl-1-naphthoyl-CoA. Reaction R10771. No gene is listed for this step.

[Further reactions]
  3-Hydroxyhexadeca-4,6,8,10,12,14-hexaenoyl-[acp] => 1,3,5,7,9,11,13-Pentadecaheptaene. 3-Hydroxyhexadeca-4,6,8,10,12,14-hexaenoyl-[acp] <=> 1,3,5,7,9,11,13-Pentadecaheptaene + CO2 + Acyl-carrier protein (R11436). Catalysed by enediyne core biosynthesis thioesterase: B1H19_02235.
  NDP-2-amino-4-oxo-2,6-dideoxy-D-galactose <=> NDP-2-amino-2,6-dideoxy-D-galactose (R11433). Catalysed by NDP-hexose 4-ketoreductase: B1H19_26750.

[Other genes on the map]
  B1H19_04410: epoxide hydrolase [K21159]
